Glutathione metabolism in Maribacter cobaltidurans

Class: Sulfur metabolism. Proteins placed by automatic annotation (unreviewed entries).

Member: glutathione gamma-glutamate hydrolase (EC 3.4.19.13); gamma-glutamyltransferase (EC 2.3.2.2). Genes: ggt (CJ263_18465, A0A223VAY9)
  an S-substituted glutathione + H2O = an S-substituted L-cysteinylglycine + L-glutamate [RHEA:59468]
  an N-terminal (5-L-glutamyl)-[peptide] + an alpha-amino acid = 5-L-glutamyl amino acid + an N-terminal L-alpha-aminoacyl-[peptide] [RHEA:23904]
  glutathione + H2O = L-cysteinylglycine + L-glutamate [RHEA:28807]
